L-threonine degradation via oxydo-reductase pathway in Runella slithyformis DSM 19594

Class: Amino-acid degradation. Proteins placed by automatic annotation (unreviewed entries).

Sub-pathway: glycine from L-threonine
Step 2 of 2: glycine C-acetyltransferase (EC 2.3.1.29). Genes: kbl (Runsl_5105, A0A7U3ZQA6)
  glycine + acetyl-CoA = (2S)-2-amino-3-oxobutanoate + CoA [RHEA:20736]
